# Histidine metabolism - Staphylococcus equorum
KEGG pathway seqo00340
Organism: Staphylococcus equorum (Prokaryotes > Bacteria > Bacilli > Staphylococcus)
Projected from a reference pathway through KEGG orthologs, so not all of it need apply to this organism.
Only part of this genome's gene assignments is listed here.
Class: Metabolism > Amino acid metabolism

Histidine degradation, histidine => N-formiminoglutamate => glutamate (module M00045, complete in this genome):
1) L-Histidine => Urocanate. L-Histidine <=> Urocanate + Ammonia (R01168, EC 4.3.1.3). Catalysed by histidine ammonia-lyase: SE1039_26740.
2) Urocanate => 4-Imidazolone-5-propanoate. 4-Imidazolone-5-propanoate <=> Urocanate + H2O (R02914, EC 4.2.1.49). Catalysed by urocanate hydratase: SE1039_20020.
3) 4-Imidazolone-5-propanoate => N-Formimino-L-glutamate. 4-Imidazolone-5-propanoate + H2O <=> N-Formimino-L-glutamate (R02288, EC 3.5.2.7). Catalysed by imidazolonepropionase: SE1039_20010.
4) N-Formimino-L-glutamate => N-Formyl-L-glutamate. Reaction R02286.
5) N-Formyl-L-glutamate => L-Glutamate. Reaction R00525.
- Alternative to steps 4-5: N-Formimino-L-glutamate => L-Glutamate. N-Formimino-L-glutamate + H2O <=> L-Glutamate + Formamide (R02285, EC 3.5.3.8). Catalysed by formiminoglutamase: SE1039_20050.

Histidine biosynthesis, PRPP => histidine (module M00026, partly present):
1) 5-Phospho-alpha-D-ribose 1-diphosphate <=> 1-(5-Phospho-D-ribosyl)-ATP. 1-(5-Phospho-D-ribosyl)-ATP + Diphosphate <=> ATP + 5-Phospho-alpha-D-ribose 1-diphosphate (R01071, EC 2.4.2.17). Catalysed by ATP phosphoribosyltransferase: SE1039_21360.
2) 1-(5-Phospho-D-ribosyl)-ATP => Phosphoribosyl-AMP. 1-(5-Phospho-D-ribosyl)-ATP + H2O <=> Phosphoribosyl-AMP + Diphosphate (R04035, EC 3.6.1.31). Catalysed by phosphoribosyl-AMP cyclohydrolase / phosphoribosyl-ATP pyrophosphohydrolase: SE1039_21430.
3) Phosphoribosyl-AMP => 5-(5-Phospho-D-ribosylaminoformimino)-1-(5-phosphoribosyl)-imidazole-4-carboxamide. Phosphoribosyl-AMP + H2O <=> 5-(5-Phospho-D-ribosylaminoformimino)-1-(5-phosphoribosyl)-imidazole-4-carboxamide (R04037, EC 3.5.4.19). Catalysed by phosphoribosyl-AMP cyclohydrolase / phosphoribosyl-ATP pyrophosphohydrolase: SE1039_21430.
4) 5-(5-Phospho-D-ribosylaminoformimino)-1-(5-phosphoribosyl)-imidazole-4-carboxamide <=> N-(5'-Phospho-D-1'-ribulosylformimino)-5-amino-1-(5''-phospho-D-ribosyl)-4-imidazolecarboxamide (R04640, EC 5.3.1.16). Catalysed by phosphoribosylformimino-5-aminoimidazole carboxamide ribotide isomerase: SE1039_21410.
5) N-(5'-Phospho-D-1'-ribulosylformimino)-5-amino-1-(5''-phospho-D-ribosyl)-4-imidazolecarboxamide => D-erythro-1-(Imidazol-4-yl)glycerol 3-phosphate. N-(5'-Phospho-D-1'-ribulosylformimino)-5-amino-1-(5''-phospho-D-ribosyl)-4-imidazolecarboxamide + L-Glutamine <=> D-erythro-1-(Imidazol-4-yl)glycerol 3-phosphate + 1-(5'-Phosphoribosyl)-5-amino-4-imidazolecarboxamide + L-Glutamate (R04558, EC 4.3.2.10). Catalysed by imidazole glycerol-phosphate synthase subunit HisF: SE1039_21420; imidazole glycerol-phosphate synthase subunit HisH: SE1039_21400.
6) D-erythro-1-(Imidazol-4-yl)glycerol 3-phosphate => 3-(Imidazol-4-yl)-2-oxopropyl phosphate. D-erythro-1-(Imidazol-4-yl)glycerol 3-phosphate <=> 3-(Imidazol-4-yl)-2-oxopropyl phosphate + H2O (R03457, EC 4.2.1.19). Catalysed by imidazoleglycerol-phosphate dehydratase: SE1039_21390.
7) 3-(Imidazol-4-yl)-2-oxopropyl phosphate <=> L-Histidinol phosphate. L-Histidinol phosphate + 2-Oxoglutarate <=> 3-(Imidazol-4-yl)-2-oxopropyl phosphate + L-Glutamate (R03243, EC 2.6.1.9). Catalysed by histidinol-phosphate aminotransferase: SE1039_05480, SE1039_21380.
8) L-Histidinol phosphate => L-Histidinol. Reaction R03013.
9) L-Histidinol => L-Histidinal. L-Histidinol + NAD+ <=> L-Histidinal + NADH + H+ (R03012, EC 1.1.1.23). Catalysed by histidinol dehydrogenase: SE1039_21370.
10) L-Histidinal => L-Histidine. L-Histidinal + H2O + NAD+ <=> L-Histidine + NADH + H+ (R01163, EC 1.1.1.23). Catalysed by histidinol dehydrogenase: SE1039_21370.

Further reactions:
- Imidazole-4-acetaldehyde => Imidazole-4-acetate. Imidazole-4-acetaldehyde + NAD+ + H2O <=> Imidazole-4-acetate + NADH + H+ (R04065, EC 1.2.1.3). Catalysed by aldehyde dehydrogenase (NAD+): SE1039_18120.

Modules complete in this genome:
- Histidine degradation, histidine => N-formiminoglutamate => glutamate (M00045)
